# Coenzyme metabolism > iron-sulfur cluster assembly machinery > plastidial SUF system > transfer phase

Organism: Salvia bowleyana
Source: MapMan bin assignment (PLAZA 5.0)

Coenzyme metabolism > iron-sulfur cluster assembly machinery > plastidial SUF system > transfer phase > scaffold protein (SUF-A) (1):
SalBow5G0495

Coenzyme metabolism > iron-sulfur cluster assembly machinery > plastidial SUF system > transfer phase > scaffold protein (NFU1/2/3) (3):
- SalBow1G5435
- SalBow3G1717
- SalBow3G3994

Coenzyme metabolism > iron-sulfur cluster assembly machinery > plastidial SUF system > transfer phase > scaffold protein (HCF101) (1):
- SalBow1G2443

Coenzyme metabolism > iron-sulfur cluster assembly machinery > plastidial SUF system > transfer phase > redox-dependent regulator (BolA4) (1):
- SalBow2G0694

Coenzyme metabolism > iron-sulfur cluster assembly machinery > plastidial SUF system > transfer phase > redox-dependent regulator (BolA2) (1):
SalBow1G8150

Identifier: 7.11.1.2
Parent bin: Coenzyme metabolism > iron-sulfur cluster assembly machinery > plastidial SUF system
Child terms with annotated genes: Coenzyme metabolism > iron-sulfur cluster assembly machinery > plastidial SUF system > transfer phase > scaffold protein (SUF-A) (1); Coenzyme metabolism > iron-sulfur cluster assembly machinery > plastidial SUF system > transfer phase > scaffold protein (NFU1/2/3) (3); Coenzyme metabolism > iron-sulfur cluster assembly machinery > plastidial SUF system > transfer phase > scaffold protein (HCF101) (1); Coenzyme metabolism > iron-sulfur cluster assembly machinery > plastidial SUF system > transfer phase > redox-dependent regulator (BolA4) (1); Coenzyme metabolism > iron-sulfur cluster assembly machinery > plastidial SUF system > transfer phase > redox-dependent regulator (BolA2) (1)
